ATP6V1C1: predicted functional interactions
Reactome functional interaction network. Organism: Homo sapiens.

- ATP6V1C1 has a predicted functional interaction (classifier score) with ATP6V1C2 (0.97), RNASEK (0.89), SNX6 (0.91), VPS26A (0.89), VPS35 (0.94).